Prothrombin (F2, UniProt P19221)

Organism: Mus musculus
EC: 3.4.21.5

Reactions it takes part in:
Prothrombin => Thrombin; catalysed by Prothrombinase complex

Function:
Thrombin, which cleaves bonds after Arg and Lys, converts fibrinogen to fibrin and activates factors V, VII, VIII, XIII, and, in complex with thrombomodulin, protein C. Functions in blood homeostasis, inflammation and wound healing (By similarity).